One subsystem of 16bestgem Pylaiella littoralis, a genome-scale metabolic model of Pylaiella littoralis: 3 reactions and 4 genes.

reaction | equation | compartment | EC | gene rule | PMID
RXN-17523 | protoheme + 3 dioxygen + 6 a reduced ferredoxin [iron-sulfur] cluster + 8 H+ => (Z,Z)-biliverdin-IX α + Fe2+ + carbon monoxide + 6 an oxidized ferredoxin [iron-sulfur] cluster + 3 H2O | cytosol | - | P_littoralis_Contig17_86_2 | -
15,16-dihydrobiliverdin:ferredoxin oxidoreductase | (Z,Z)-biliverdin-IX α + 2 a reduced ferredoxin [iron-sulfur] cluster + 2 H+ => 15,16-dihydrobiliverdin + 2 an oxidized ferredoxin [iron-sulfur] cluster | cytosol | - | (P_littoralis_Contig60_96_2) or (P_littoralis_Contig1_1_1) | -
(3Z)-phycoerythrobilin:ferredoxin oxidoreductase | 15,16-dihydrobiliverdin + 2 a reduced ferredoxin [iron-sulfur] cluster + 2 H+ => (3Z)-phycoerythrobilin + 2 an oxidized ferredoxin [iron-sulfur] cluster | cytosol | - | P_littoralis_Contig13_115_1 | -

Subsystem: phycoerythrobilin biosynthesis I